arginine biosynthesis I (via L-ornithine)

Organism: Yersinia pestis CO92
Source: YPES214092Cyc 21.5 (computationally predicted pathway/genome database)

Steps:
1. 2 ATP + L-glutamine + hydrogen carbonate + H2O => L-glutamate + carbamoyl-phosphate + 2 ADP + phosphate + 2 H+ (EC 6.3.5.5; CARBPSYN-RXN)
   enzyme: carbamoyl phosphate synthase small subunit, encoded by carA (YPO0481)
   enzyme: carbamoyl phosphate synthase large subunit, encoded by carB (YPO0482)
[ornithine biosynthesis]
2. L-glutamate + acetyl-CoA => H+ + N-acetyl-L-glutamate + coenzyme A (EC 2.3.1.1; N-ACETYLTRANSFER-RXN)
   enzyme: N-acetylglutamate synthase, encoded by argA (YPO1022)
3. N-acetyl-L-glutamate + ATP => N-acetylglutamyl-phosphate + ADP (EC 2.7.2.8; ACETYLGLUTKIN-RXN)
   enzyme: acetylglutamate kinase, encoded by argB (YPO3925)
4. H+ + N-acetylglutamyl-phosphate + NADPH => N-acetyl-L-glutamate 5-semialdehyde + NADP+ + phosphate (EC 1.2.1.38; N-ACETYLGLUTPREDUCT-RXN)
   enzyme: N-acetyl-gamma-glutamyl-phosphate reductase, encoded by argC (YPO3927)
5. L-glutamate + N-acetyl-L-glutamate 5-semialdehyde => N-acetyl-L-ornithine + 2-oxoglutarate (EC 2.6.1.11; ACETYLORNTRANSAM-RXN)
   enzyme: bifunctional succinylornithine transaminase/acetylornithine transaminase, encoded by argD (YPO1962)
6. N-acetyl-L-ornithine + H2O => L-ornithine + acetate (EC 3.5.1.16; ACETYLORNDEACET-RXN)
   enzyme: acetylornithine deacetylase, encoded by argE (YPO3928)
7. L-ornithine + carbamoyl-phosphate <=> H+ + L-citrulline + phosphate (EC 2.1.3.3; ORNCARBAMTRANSFER-RXN)
   enzyme: ornithine carbamoyltransferase subunit I, encoded by argI (YPO3446)
   follows step 1
8. L-aspartate + L-citrulline + ATP => H+ + L-arginino-succinate + diphosphate + AMP (EC 6.3.4.5; ARGSUCCINSYN-RXN)
   enzyme: argininosuccinate synthase, encoded by argG (YPO1570)
9. L-arginino-succinate => L-arginine + fumarate (EC 4.3.2.1; ARGSUCCINLYA-RXN)
   enzyme: argininosuccinate lyase, encoded by argH (YPO3924)

Genes (10): carA, carB, argA, argB, argC, YPO_RS10805, argE, argF, argG, argH

Identifier: ARGSYN-PWY
Pathway class: L-arginine Biosynthesis
Sub-pathways: ornithine biosynthesis
Evidence: computational
